# Starch and sucrose metabolism - Spiroplasma melliferum
KEGG pathway smei00500
Organism: Spiroplasma melliferum (Prokaryotes > Bacteria > Mycoplasmatota > Spiroplasma)
The steps and any description are KEGG's general ones. This genome's genes are matched to them by orthology.
Only part of this genome's gene assignments is listed here.
Class: Metabolism > Carbohydrate metabolism

[Reactions]
D-Glucose => D-Glucose 6-phosphate. ATP + D-Glucose <=> ADP + D-Glucose 6-phosphate (R00299, EC 2.7.1.2). Catalysed by glucokinase: SRED_001816.
Maltose => Maltose 6'-phosphate. Protein N(pi)-phospho-L-histidine + Maltose <=> Protein histidine + Maltose 6'-phosphate (R04111, EC 2.7.1.208). Catalysed by maltose PTS system EIICB or EIICBA component: SRED_002778.
